# Lipid metabolism > phytosterol biosynthesis > phytosterol glycosylation > UDP-glucose:sterol glucosyltransferase

Organism: Saccharum spontaneum
Source: MapMan bin assignment (PLAZA 5.0)

Genes assigned to this bin (8):
Sspon.02G0019980-1A, Sspon.02G0019980-2B, Sspon.03G0002160-1A, Sspon.03G0002160-1P, Sspon.05G0027560-1B, Sspon.05G0027560-1T, Sspon.05G0027560-2C, Sspon.05G0027560-3D

Identifier: 5.5.3.1
Parent bin: Lipid metabolism > phytosterol biosynthesis > phytosterol glycosylation
